Organism: Klebsiella pneumoniae subsp. pneumoniae HS11286. Proteins placed by automatic annotation (unreviewed entries).

Sub-pathway: dTMP from thymine
Step 1 of 2: thymidine phosphorylase (EC 2.4.2.4); pyrimidine-nucleoside phosphorylase (EC 2.4.2.2). Genes: deoA (KPHS_06910, A0A0H3GRD1)
  thymidine + phosphate = 2-deoxy-alpha-D-ribose 1-phosphate + thymine [RHEA:16037]

Pathway: dTMP biosynthesis via salvage pathway (pyrimidine metabolism) in Klebsiella pneumoniae subsp. pneumoniae HS11286.
